Organism: Solanum tuberosum. PlantSEED functional roles with their genes and reactions; genes were assigned by protein similarity to curated Arabidopsis enzymes.

Ethanolamine kinase (EC 2.7.1.82)
  genes: PGSC0003DMP400016966, PGSC0003DMP400016967
  ATP + Aminoethanol <=> ADP + H+ + Phosphoethanolamine
Ethanolamine-phosphate cytidylyltransferase (EC 2.7.7.14)
  genes: PGSC0003DMP400024231
  CTP + H+ + Phosphoethanolamine <=> PPi + CDPethanolamine
Ethanolaminephosphotransferase (EC 2.7.8.1)
  genes: PGSC0003DMP400064641, PGSC0003DMP400013306
  CDPethanolamine + 1,2-Diacyl-sn-glycerol <=> CMP + H+ + L-1-PHOSPHATIDYL-ETHANOLAMINE

PlantSEED subsystem: Phosphatidylethanolamine biosynthesis.
Class: Lipids
MetaCyc pathways covered: phosphatidylethanolamine biosynthesis I; phosphatidylethanolamine biosynthesis II